Pathway: Arginine and proline metabolism - Cryptococcus decagattii
KEGG pathway cdec00330
Organism: Cryptococcus decagattii (Eukaryotes > Fungi > Basidiomycetes > Tremellomycetes)
Derived from the reference map by orthology, which does not show that the pathway is active here.
Class: Metabolism > Amino acid metabolism

## Proline metabolism (module M00972, complete in this genome)
Step 1: L-Ornithine <=> L-Glutamate 5-semialdehyde. L-Ornithine + 2-Oxoglutarate <=> L-Glutamate 5-semialdehyde + L-Glutamate (R00667, EC 2.6.1.13). Catalysed by ornithine--oxo-acid transaminase: IAS62_000636 (89987412).
Step 2: L-Glutamate 5-semialdehyde <=> (S)-1-Pyrroline-5-carboxylate. L-Glutamate 5-semialdehyde <=> (S)-1-Pyrroline-5-carboxylate + H2O (R03314). Non-enzymatic.
Step 3: (S)-1-Pyrroline-5-carboxylate <=> L-Proline. L-Proline + NAD+ <=> (S)-1-Pyrroline-5-carboxylate + NADH + H+ (R01248, EC 1.5.1.2). Catalysed by pyrroline-5-carboxylate reductase: IAS62_003802 (89990574). Alternatively: L-Proline + NADP+ <=> (S)-1-Pyrroline-5-carboxylate + NADPH + H+ (R01251, EC 1.5.1.2). Catalysed by pyrroline-5-carboxylate reductase: IAS62_003802.
Step 4: L-Proline => (S)-1-Pyrroline-5-carboxylate. L-Proline + Quinone <=> (S)-1-Pyrroline-5-carboxylate + Hydroquinone (R01253, EC 1.5.5.2). Catalysed by proline dehydrogenase: IAS62_004244 (89991016), IAS62_004245 (89991017), IAS62_005833 (89992602).

## Proline biosynthesis, glutamate => proline (module M00015, complete in this genome)
Step 1: L-Glutamate => L-Glutamyl 5-phosphate. ATP + L-Glutamate <=> ADP + L-Glutamyl 5-phosphate (R00239, EC 2.7.2.11). Catalysed by glutamate 5-kinase: IAS62_005719 (89992489).
Step 2: L-Glutamyl 5-phosphate => L-Glutamate 5-semialdehyde. L-Glutamate 5-semialdehyde + Orthophosphate + NADP+ <=> L-Glutamyl 5-phosphate + NADPH + H+ (R03313, EC 1.2.1.41). Catalysed by glutamate-5-semialdehyde dehydrogenase: IAS62_000782 (89987558).
Step 3: L-Glutamate 5-semialdehyde <=> (S)-1-Pyrroline-5-carboxylate. L-Glutamate 5-semialdehyde <=> (S)-1-Pyrroline-5-carboxylate + H2O (R03314). Non-enzymatic.
Step 4: (S)-1-Pyrroline-5-carboxylate <=> L-Proline. Reaction R01251 (IAS62_003802), as in step 3 of module M00972.

## Polyamine biosynthesis, arginine => ornithine => putrescine (module M00134, complete in this genome)
Step 1: L-Arginine => L-Ornithine. L-Arginine + H2O <=> L-Ornithine + Urea (R00551, EC 3.5.3.1). Catalysed by arginase: IAS62_005392 (89992162).
Step 2: L-Ornithine => Putrescine. L-Ornithine <=> Putrescine + CO2 (R00670, EC 4.1.1.17). Catalysed by ornithine decarboxylase: IAS62_001042 (89987817).

## GABA biosynthesis, eukaryotes, putrescine => GABA (module M00135, partly present)
Step 1: Putrescine => N-Acetylputrescine. Reaction R01156. No gene is listed for this step.
Step 2: N-Acetylputrescine => N4-Acetylaminobutanal. N-Acetylputrescine + H2O + Oxygen <=> N4-Acetylaminobutanal + Ammonia + Hydrogen peroxide (R04025, EC 1.4.3.4). Catalysed by monoamine oxidase: IAS62_000744 (89987520).
Step 3: N4-Acetylaminobutanal => 4-Acetamidobutanoate. N4-Acetylaminobutanal + NAD+ + H2O <=> 4-Acetamidobutanoate + NADH + H+ (R05050, EC 1.2.1.3). Catalysed by aldehyde dehydrogenase (NAD+): IAS62_000463 (89987239), IAS62_000657 (89987433), IAS62_004114 (89990886), IAS62_006263 (89993031); aldehyde dehydrogenase family 7 member A1: IAS62_001698 (89988472).
Step 4: 4-Acetamidobutanoate => 4-Aminobutanoate. Reaction R01987. No gene is listed for this step.

## Further reactions
  S-Adenosyl-L-methionine => S-Adenosylmethioninamine. S-Adenosyl-L-methionine + H+ <=> S-Adenosylmethioninamine + CO2 (R00178, EC 4.1.1.50). Catalysed by S-adenosylmethionine decarboxylase: IAS62_003704 (89990476).
  S-Adenosylmethioninamine + Putrescine => Spermidine. S-Adenosylmethioninamine + Putrescine <=> 5'-Methylthioadenosine + Spermidine (R01920, EC 2.5.1.16). Catalysed by spermidine synthase / saccharopine dehydrogenase (NADP+, L-glutamate-forming): IAS62_002680 (89989453).
  L-Glutamate 5-semialdehyde => L-Glutamate. L-Glutamate 5-semialdehyde + NADP+ + H2O <=> L-Glutamate + NADPH + H+ (R13148, EC 1.2.1.88). Catalysed by 1-pyrroline-5-carboxylate dehydrogenase: IAS62_005514 (89992284).
  4-Guanidinobutanamide => 4-Guanidinobutanoate. 4-Guanidinobutanamide + H2O <=> 4-Guanidinobutanoate + Ammonia (R03180, EC 3.5.1.4). Catalysed by amidase: IAS62_004542 (89991314), IAS62_005946 (89992715).
  4-Aminobutyraldehyde => 4-Aminobutanoate. 4-Aminobutyraldehyde + NADP+ + H2O <=> 4-Aminobutanoate + NADPH + H+ (R01986, EC 1.2.1.3). Catalysed by aldehyde dehydrogenase (NAD+): IAS62_000463, IAS62_000657, IAS62_004114, IAS62_006263; aldehyde dehydrogenase family 7 member A1: IAS62_001698.
  4-Aminobutyraldehyde => 4-Aminobutanoate. 4-Aminobutyraldehyde + NAD+ + H2O <=> 4-Aminobutanoate + NADH + H+ (R02549, EC 1.2.1.3). Catalysed by aldehyde dehydrogenase (NAD+): IAS62_000463, IAS62_000657, IAS62_004114, IAS62_006263; aldehyde dehydrogenase family 7 member A1: IAS62_001698.
  Creatinine => N-Methylhydantoin. Creatinine + H2O <=> N-Methylhydantoin + Ammonia (R02922, EC 3.5.4.21). Catalysed by cytosine/creatinine deaminase: IAS62_001825 (89988599).
  L-Glutamate 5-semialdehyde => L-Glutamate. L-Glutamate 5-semialdehyde + NAD+ + H2O <=> L-Glutamate + NADH + H+ (R00245, EC 1.2.1.88). Catalysed by 1-pyrroline-5-carboxylate dehydrogenase: IAS62_005514.
  (S)-1-Pyrroline-5-carboxylate => L-Glutamate. (S)-1-Pyrroline-5-carboxylate + NAD+ + 2 H2O <=> L-Glutamate + NADH + H+ (R00707, EC 1.2.1.88). Catalysed by 1-pyrroline-5-carboxylate dehydrogenase: IAS62_005514.
  L-1-Pyrroline-3-hydroxy-5-carboxylate => Hydroxyproline. Hydroxyproline + NAD+ <=> L-1-Pyrroline-3-hydroxy-5-carboxylate + NADH + H+ (R03291, EC 1.5.1.2). Catalysed by pyrroline-5-carboxylate reductase: IAS62_003802.
  L-1-Pyrroline-3-hydroxy-5-carboxylate => Hydroxyproline. Hydroxyproline + NADP+ <=> L-1-Pyrroline-3-hydroxy-5-carboxylate + NADPH + H+ (R03293, EC 1.5.1.2). Catalysed by pyrroline-5-carboxylate reductase: IAS62_003802.
  L-4-Hydroxyglutamate semialdehyde => L-erythro-4-Hydroxyglutamate. L-erythro-4-Hydroxyglutamate + NADH + H+ <=> L-4-Hydroxyglutamate semialdehyde + NAD+ + H2O (R05051, EC 1.2.1.88). Catalysed by 1-pyrroline-5-carboxylate dehydrogenase: IAS62_005514.
  L-erythro-4-Hydroxyglutamate => (4R)-4-Hydroxy-2-oxoglutarate. L-erythro-4-Hydroxyglutamate + 2-Oxoglutarate <=> (4R)-4-Hydroxy-2-oxoglutarate + L-Glutamate (R05052, EC 2.6.1.1). Catalysed by aspartate aminotransferase, mitochondrial: IAS62_005912 (89992681), IAS62_006275 (89993043).
  (4R)-4-Hydroxy-2-oxoglutarate => Glyoxylate + Pyruvate. (4R)-4-Hydroxy-2-oxoglutarate <=> Pyruvate + Glyoxylate (R00471, EC 4.1.3.16). Catalysed by 4-hydroxy-2-oxoglutarate aldolase: IAS62_001133 (89987908).
  L-1-Pyrroline-3-hydroxy-5-carboxylate => L-erythro-4-Hydroxyglutamate. L-1-Pyrroline-3-hydroxy-5-carboxylate + NAD+ + 2 H2O <=> L-erythro-4-Hydroxyglutamate + NADH + H+ (R04444, EC 1.2.1.88). Catalysed by 1-pyrroline-5-carboxylate dehydrogenase: IAS62_005514.
  L-1-Pyrroline-3-hydroxy-5-carboxylate => L-erythro-4-Hydroxyglutamate. L-1-Pyrroline-3-hydroxy-5-carboxylate + NADP+ + 2 H2O <=> L-erythro-4-Hydroxyglutamate + NADPH + H+ (R04445, EC 1.2.1.88). Catalysed by 1-pyrroline-5-carboxylate dehydrogenase: IAS62_005514.
  D-Proline => 1-Pyrroline-2-carboxylate. D-Proline + Oxygen <=> 1-Pyrroline-2-carboxylate + Hydrogen peroxide (R02894, EC 1.4.3.3). Catalysed by D-amino-acid oxidase: IAS62_003902 (89990674), IAS62_004707 (89991479), IAS62_005408 (89992178).

## Other genes on the map
  IAS62_000306 (89987082): guanidinobutyrase / D-arginase [K25365; EC 3.5.3.7, 3.5.3.10]

## Modules complete in this genome
  Polyamine biosynthesis, arginine => ornithine => putrescine (M00134)
  Proline biosynthesis, glutamate => proline (M00015)
  Proline degradation, proline => glutamate (M00970)
  Proline metabolism (M00972)
